One subsystem of EMBL GEMs Mesoplasma syrphidae ATCC 51578, a genome-scale metabolic model of Mesoplasma syrphidae ATCC 51578: 6 reactions and 2 genes.
The model file names no subsystems; reactions are grouped by the subsystem or pathway that their identifiers have in BiGG, VMH, KEGG or MetaCyc, so a group may be only a fragment of its pathway.

1. Formate-tetrahydrofolate ligase, EC 6.3.4.3
   ATP + Formate + 5,6,7,8-Tetrahydrofolate => 10-Formyltetrahydrofolate + ADP + Phosphate  (cytosol)
   Genes: WP_027048191.1

2. Methenyltetrahydrofolate cyclohydrolase, EC 3.5.4.9
   H2O + 5,10-Methenyltetrahydrofolate <=> 10-Formyltetrahydrofolate + H+  (cytosol)
   Genes: WP_027048191.1

3. Methylenetetrahydrofolate dehydrogenase (NADP), EC 1.5.1.5
   5,10-Methylenetetrahydrofolate + NADP+ <=> 5,10-Methenyltetrahydrofolate + NADPH  (cytosol)
   Genes: WP_027048191.1

4. Methylenetetrahydrofolate dehydrogenase  NAD, EC 1.5.1.15
   5,10-Methylenetetrahydrofolate + NAD+ => 5,10-Methenyltetrahydrofolate + NADH  (cytosol)
   Genes: WP_027048191.1

5. Dihydrofolate reductase
   7,8-Dihydrofolate + NADP+ <=> NADPH + Folate  (cytosol)
   Genes: WP_027048157.1

6. Folate reductase, EC 1.5.1.3
   NADPH + Folate => 7,8-Dihydrofolate + NADP+  (cytosol)

Subsystem: Folate Metabolism